One subsystem of EMBL GEMs Sulfitobacter brevis DSM 11443, a genome-scale metabolic model of Sulfitobacter brevis DSM 11443: 16 reactions and 20 genes.
The model file names no subsystems; reactions are grouped by the subsystem or pathway that their identifiers have in BiGG, VMH, KEGG or MetaCyc, so a group may be only a fragment of its pathway.

1. Enolase, EC 4.2.1.11
   D-Glycerate 2-phosphate <-> H2O + Phosphoenolpyruvate  (cytosol)
   Genes: WP_093922425.1

2. Pyruvate kinase, EC 2.7.1.40
   ADP + H+ + Phosphoenolpyruvate -> ATP + Pyruvate  (cytosol)
   Genes: WP_093923732.1 or WP_093924505.1

3. Fructose-bisphosphate aldolase, EC 4.1.2.13
   D-Fructose 1,6-bisphosphate <-> Dihydroxyacetone phosphate + Glyceraldehyde 3-phosphate  (cytosol)
   Genes: WP_093922606.1

4. Triose-phosphate isomerase, EC 5.3.1.1
   Dihydroxyacetone phosphate <-> Glyceraldehyde 3-phosphate  (cytosol)
   Genes: WP_093923755.1 or WP_093923803.1

5. Glyceraldehyde-3-phosphate dehydrogenase, EC 1.2.1.59
   Glyceraldehyde 3-phosphate + NAD+ + Phosphate <-> 3-Phospho-D-glyceroyl phosphate + H+ + NADH  (cytosol)
   Genes: WP_093923147.1 or WP_093923775.1 or WP_093924776.1

6. Glyceraldehyde-3-phosphate dehydrogenase (NAD(P)+) (phosphorylating), EC 1.2.1.59
   3-Phospho-D-glyceroyl phosphate + H+ + NADPH -> Glyceraldehyde 3-phosphate + NADP+ + Phosphate  (cytosol)
   Genes: WP_093923147.1

7. Phosphoglycerate kinase, EC 2.7.2.3
   3-Phospho-D-glycerate + ATP <-> 3-Phospho-D-glyceroyl phosphate + ADP  (cytosol)
   Genes: WP_093923755.1

8. Fructose-bisphosphatase, EC 3.1.3.11
   D-Fructose 1,6-bisphosphate + H2O -> D-Fructose 6-phosphate + Phosphate  (cytosol)
   Genes: WP_093921960.1 or WP_093923587.1 or WP_093925462.1

9. Glucose 6 phosphate isomerase, EC 5.3.1.9
   Beta D glucose 6 phosphate <-> D-Fructose 6-phosphate  (cytosol)
   Genes: WP_093922461.1

10. Glucose-6-phosphate isomerase, EC 5.3.1.9
   D-Glucose 6-phosphate <-> D-Fructose 6-phosphate  (cytosol)
   Genes: WP_093922461.1

11. Glycine-cleavage complex, EC 1.8.1.4
   NAD+ + Dihydrolipolprotein -> H+ + NADH + Lipoylprotein  (cytosol)
   Genes: WP_093925636.1

12. PEPCK re, EC 4.1.1.32
   GTP + Oxaloacetate -> CO2 + GDP + Phosphoenolpyruvate  (cytosol)
   Genes: WP_093924619.1

13. Phosphoglycerate mutase, EC 5.4.2.12
   D-Glycerate 2-phosphate <-> 3-Phospho-D-glycerate  (cytosol)
   Genes: WP_093922778.1 or WP_093923815.1 or WP_093923852.1 or WP_093923902.1

14. Glycogen phosphorylase
   Glycogen + Phosphate -> D-Glucose 1-phosphate  (cytosol)

15. Glucose-1-phosphate adenylyltransferase, EC 2.7.7.27
   ATP + D-Glucose 1-phosphate + H+ -> ADPglucose + Diphosphate  (cytosol)
   Genes: WP_093923466.1

16. Glycogen synthase (ADPGlc), EC 2.4.1.21
   ADPglucose -> ADP + Glycogen + H+  (cytosol)

Genes: WP_093922425.1, WP_093922606.1, WP_093921960.1, WP_093923587.1, WP_093925462.1, WP_093922461.1, WP_093923147.1, WP_093923775.1, WP_093924776.1, WP_093925636.1, WP_093923466.1, WP_093924619.1, WP_093923755.1, WP_093922778.1, WP_093923815.1, WP_093923852.1, WP_093923902.1, WP_093923732.1, WP_093924505.1, WP_093923803.1

Subsystem: Glycolysis / Gluconeogenesis